Organism: Comamonas thiooxydans. Proteins placed by automatic annotation (unreviewed entries).

Sub-pathway: isopentenyl diphosphate from 1-deoxy-D-xylulose 5-phosphate
Step 1 of 6: 1-deoxy-D-xylulose-5-phosphate reductoisomerase (EC 1.1.1.267). Genes: dxr (P608_02895, A0A0E3CHT5)
  2-C-methyl-D-erythritol 4-phosphate + NADP(+) = 1-deoxy-D-xylulose 5-phosphate + NADPH + H(+) [RHEA:13717]
Step 2 of 6: 2-C-methyl-D-erythritol 4-phosphate cytidylyltransferase (EC 2.7.7.60). Genes: ispD (P608_24035, A0A096DQQ2)
  2-C-methyl-D-erythritol 4-phosphate + CTP + H(+) = 4-CDP-2-C-methyl-D-erythritol + diphosphate [RHEA:13429]
Step 3 of 6: 4-(cytidine 5'-diphospho)-2-C-methyl-D-erythritol kinase (EC 2.7.1.148). Genes: ispE (P608_08480, A0A0E3C027)
  4-CDP-2-C-methyl-D-erythritol + ATP = 4-CDP-2-C-methyl-D-erythritol 2-phosphate + ADP + H(+) [RHEA:18437]
Step 4 of 6: 2-C-methyl-D-erythritol 2,4-cyclodiphosphate synthase (EC 4.6.1.12). Genes: ispF (P608_24040, A0A0E3BMU7)
  4-CDP-2-C-methyl-D-erythritol 2-phosphate = 2-C-methyl-D-erythritol 2,4-cyclic diphosphate + CMP [RHEA:23864]
Step 5 of 6: (E)-4-hydroxy-3-methylbut-2-enyl-diphosphate synthase (flavodoxin) (EC 1.17.7.3). Genes: ispG (P608_04770, A0A0E3C4Y4)
  (2E)-4-hydroxy-3-methylbut-2-enyl diphosphate + oxidized [flavodoxin] + H2O + 2 H(+) = 2-C-methyl-D-erythritol 2,4-cyclic diphosphate + reduced [flavodoxin] [RHEA:43604]
Step 6 of 6: 4-hydroxy-3-methylbut-2-enyl diphosphate reductase (EC 1.17.7.4). Genes: ispH (P608_12195, A0A096CWV4)
  dimethylallyl diphosphate + 2 oxidized [2Fe-2S]-[ferredoxin] + H2O = (2E)-4-hydroxy-3-methylbut-2-enyl diphosphate + 2 reduced [2Fe-2S]-[ferredoxin] + 2 H(+) [RHEA:24825]
  isopentenyl diphosphate + 2 oxidized [2Fe-2S]-[ferredoxin] + H2O = (2E)-4-hydroxy-3-methylbut-2-enyl diphosphate + 2 reduced [2Fe-2S]-[ferredoxin] + 2 H(+) [RHEA:24488]

Pathway: isopentenyl diphosphate biosynthesis via DXP pathway (isoprenoid biosynthesis) in Comamonas thiooxydans.
